Organism: Homo sapiens
Evidence: text mining, prediction, high-throughput screens or automatic expansion of pathway diagrams; not curated as such by hand

Text-mined or predicted regulation:
1. Transcription factors without a cited paper, each regulates transcription of [this gene product]: CEBPA, CTCF, EGR1, ESR1, ETS1, FOS, FOXA1, GATA2, GATA3, HNF4A, PRDM14 [PAZAR, DoRothEA confidence D]; USF1 [ReMap, DoRothEA confidence D]

Intercellular roles and location: ecm, intracellular, ligand, ligand regulator, secreted

Target: RSPO4
Identifier: Q2I0M5
Protein name: R-spondin-4